Oxidative Phosphorylation in Kangiella koreensis DSM 16069
Subsystem of EMBL GEMs Kangiella koreensis DSM 16069, a genome-scale metabolic model of Kangiella koreensis DSM 16069. It holds 15 reactions and 35 genes.
The model file names no subsystems; reactions are grouped by the subsystem or pathway that their identifiers have in BiGG, VMH, KEGG or MetaCyc, so a group may be only a fragment of its pathway.

reaction | equation | compartment | EC | gene rule | PMID
ATPS4rpp: ATP synthase (four protons for one ATP) (periplasm) | ADP [cytosol] + Phosphate [cytosol] + 4 H+ [periplasm] => ATP [cytosol] + 3 H+ [cytosol] + H2O [cytosol] | several | 3.6.3.14 | WP_015781640.1 and WP_015781641.1 and WP_015781642.1 and WP_015781643.1 and WP_015781644.1 and WP_015781645.1 and WP_015781646.1 and WP_015781647.1 | -
CYTBDpp: Cytochrome oxidase bd (ubiquinol-8: 2 protons) (periplasm) | 2 H+ [cytosol] + 0.5 O2 [cytosol] + Ubiquinol-8 [cytosol] => H2O [cytosol] + Ubiquinone-8 [cytosol] + 2 H+ [periplasm] | several | - | WP_015780742.1 and WP_015780743.1 | -
DMSOR2e: Dimethyl sulfoxide reductase (Demethylmenaquinol 8) | 2-Demethylmenaquinol 8 [cytosol] + Dimethyl sulfoxide [extracellular space] => 2-Demethylmenaquinone 8 [cytosol] + Dimethyl sulfide [extracellular space] + H2O [extracellular space] | several | - | - | -
NO3R1: Nitrate reductase (Ubiquinol-8) | 2 H+ [cytosol] + Nitrate [cytosol] + Ubiquinol-8 [cytosol] => H2O [cytosol] + Nitrite [cytosol] + Ubiquinone-8 [cytosol] + 2 H+ [extracellular space] | several | - | WP_012801267.1 and WP_012801268.1 and WP_012801269.1 and WP_012801270.1 | -
NO3R1pp: Nitrate reductase (Ubiquinol-8) (periplasm) | 2 H+ [cytosol] + Nitrate [cytosol] + Ubiquinol-8 [cytosol] => H2O [cytosol] + Nitrite [cytosol] + Ubiquinone-8 [cytosol] + 2 H+ [periplasm] | several | - | WP_012801267.1 and WP_012801268.1 and WP_012801269.1 and WP_012801270.1 | -
SUCD4: Succinate dehyrdogenase | FADH2 + Ubiquinone-8 => FAD + Ubiquinol-8 | cytosol | - | WP_012801468.1 and WP_012801469.1 and WP_012801470.1 and WP_012801471.1 | -
SUCDi: Succinate dehydrogenase (irreversible) | Ubiquinone-8 + Succinate => Fumarate + Ubiquinol-8 | cytosol | - | WP_012801468.1 and WP_012801469.1 and WP_012801470.1 and WP_012801471.1 | -
TRDR: Thioredoxin reductase (NADPH) | H+ + NADPH + Oxidized thioredoxin => NADP+ + Reduced thioredoxin | cytosol | 1.8.1.9 | WP_012800076.1 or WP_012800200.1 or WP_012801044.1 or (WP_012801044.1 and WP_015781607.1) or (WP_012801044.1 and WP_015781627.1) | -
CYO1a | 2 H+ [cytosol] + 2 Ferricytochrome c [cytosol] + Ubiquinol [cytosol] => 2 H+ [extracellular space] + 2 Ferrocytochrome c C42H53FeN8O6S2 [cytosol] + Ubiquinone [cytosol] | several | - | - | -
CYO1b | 0.5 O2 + 2 Ferrocytochrome c C42H53FeN8O6S2 => H2O + 2 Ferricytochrome c | cytosol | - | (WP_012800214.1 and WP_012800215.1 and WP_012800216.1 and WP_012800217.1) or (WP_012800468.1 and WP_012800469.1 and WP_012800470.1 and WP_012800471.1) | -
CYO1_KT: CYO1 KT | 2 H+ [cytosol] + Ubiquinol-8 [cytosol] + 2 Ferricytochrome c [cytosol] => Ubiquinone-8 [cytosol] + 2 H+ [periplasm] + 2 Ferrocytochrome c C42H53FeN8O6S2 [cytosol] | several | - | WP_012800601.1 and WP_012800602.1 and WP_012800603.1 | -
NADH10: NADH dehydrogenase (menaquinone-8 & 0 protons) | H+ + Menaquinone 8 + NADH => Menaquinol 8 + NAD+ | cytosol | - | WP_015780655.1 | -
NO3R2: Nitrate reductase (Menaquinol-8) | 2 H+ [cytosol] + Menaquinol 8 [cytosol] + Nitrate [cytosol] => H2O [cytosol] + Menaquinone 8 [cytosol] + Nitrite [cytosol] + 2 H+ [extracellular space] | several | - | WP_012801267.1 and WP_012801268.1 and WP_012801269.1 and WP_012801270.1 | -
NADPHQR3: NADPH Quinone Reductase (Menaquinone-8) | H+ + Menaquinone 8 + NADPH => Menaquinol 8 + NADP+ | cytosol | - | WP_015780655.1 | -
NO3R2pp: Nitrate reductase (Menaquinol-8) (periplasm) | 2 H+ [cytosol] + Menaquinol 8 [cytosol] + Nitrate [cytosol] => H2O [cytosol] + Menaquinone 8 [cytosol] + Nitrite [cytosol] + 2 H+ [periplasm] | several | - | WP_012801267.1 and WP_012801268.1 and WP_012801269.1 and WP_012801270.1 | -